Aminoacyl-tRNA synthetases in archaeon bin779

Genome GCA_020355185.1 (Other_Archaea); 18 of 26 orthologous groups present.

- AlaS, Alanyl-tRNA synthetase (COG0013; EC 6.1.1.7): JSV92_04685 (UCG95308.1, 900 aa)
  tRNA(Ala) + L-alanine + ATP = L-alanyl-tRNA(Ala) + AMP + diphosphate
- AsnS, Aspartyl/asparaginyl-tRNA synthetase (COG0017; EC 6.1.1.22): JSV92_00095 (UCG95442.1, 431 aa), JSV92_02965 (UCG94986.1, 121 aa), JSV92_03550 (UCG95093.1, 427 aa)
  tRNA(Asn) + L-asparagine + ATP = L-asparaginyl-tRNA(Asn) + AMP + diphosphate + H(+)
- ArgS, Arginyl-tRNA synthetase (COG0018; EC 6.1.1.19): JSV92_04905 (UCG95349.1, 559 aa)
  tRNA(Arg) + L-arginine + ATP = L-arginyl-tRNA(Arg) + AMP + diphosphate
- CysS, Cysteinyl-tRNA synthetase (COG0215; EC 6.1.1.16): JSV92_01590 (UCG95722.1, 476 aa)
  tRNA(Cys) + L-cysteine + ATP = L-cysteinyl-tRNA(Cys) + AMP + diphosphate
- GRS1, Glycyl-tRNA synthetase (COG0423; EC 6.1.1.14): JSV92_04785 (UCG95327.1, 490 aa)
  tRNA(Gly) + glycine + ATP = glycyl-tRNA(Gly) + AMP + diphosphate
- HisS, Histidyl-tRNA synthetase (COG0124; EC 6.1.1.21): JSV92_05085 (UCG95381.1, 438 aa)
  tRNA(His) + L-histidine + ATP = L-histidyl-tRNA(His) + AMP + diphosphate + H(+)
- IleS, Isoleucyl-tRNA synthetase (COG0060; EC 6.1.1.5): JSV92_02170 (UCG95833.1, 1010 aa)
  tRNA(Ile) + L-isoleucine + ATP = L-isoleucyl-tRNA(Ile) + AMP + diphosphate
- LeuS, Leucyl-tRNA synthetase (COG0495; EC 6.1.1.4): JSV92_04730 (UCG95317.1, 873 aa)
  tRNA(Leu) + L-leucine + ATP = L-leucyl-tRNA(Leu) + AMP + diphosphate
- LysS, Lysyl-tRNA synthetase (class I) (COG1384; EC 6.1.1.6): JSV92_03330 (UCG95051.1, 523 aa)
  tRNA(Lys) + L-lysine + ATP = L-lysyl-tRNA(Lys) + AMP + diphosphate
- MetG, Methionyl-tRNA synthetase (COG0143; EC 6.1.1.10): JSV92_03940 (UCG95167.1, 645 aa)
  tRNA(Met) + L-methionine + ATP = L-methionyl-tRNA(Met) + AMP + diphosphate
- PheS, Phenylalanyl-tRNA synthetase alpha subunit (COG0016; EC 6.1.1.20): JSV92_04755 (UCG95321.1, 404 aa)
  tRNA(Phe) + L-phenylalanine + ATP = L-phenylalanyl-tRNA(Phe) + AMP + diphosphate + H(+)
- PheT, Phenylalanyl-tRNA synthetase beta subunit (COG0072; EC 6.1.1.20): JSV92_04750 (UCG95320.1, 549 aa)
  tRNA(Phe) + L-phenylalanine + ATP = L-phenylalanyl-tRNA(Phe) + AMP + diphosphate + H(+)
- ProS, Prolyl-tRNA synthetase (COG0442; EC 6.1.1.15): JSV92_02675 (UCG94935.1, 478 aa)
  tRNA(Pro) + L-proline + ATP = L-prolyl-tRNA(Pro) + AMP + diphosphate
- SerS, Seryl-tRNA synthetase (COG0172; EC 6.1.1.11): JSV92_02405 (UCG95876.1, 423 aa)
  (1) tRNA(Ser) + L-serine + ATP = L-seryl-tRNA(Ser) + AMP + diphosphate + H(+). (2) tRNA(Sec) + L-serine + ATP = L-seryl-tRNA(Sec) + AMP + diphosphate + H(+)
- TrpS, Tryptophanyl-tRNA synthetase (COG0180; EC 6.1.1.2): JSV92_04440 (UCG95264.1, 197 aa)
  tRNA(Trp) + L-tryptophan + ATP = L-tryptophyl-tRNA(Trp) + AMP + diphosphate + H(+)
- TyrS, Tyrosyl-tRNA synthetase (COG0162; EC 6.1.1.1): JSV92_02410 (UCG95877.1, 357 aa)
  tRNA(Tyr) + L-tyrosine + ATP = L-tyrosyl-tRNA(Tyr) + AMP + diphosphate + H(+)
- ThrS, Threonyl-tRNA synthetase (COG0441; EC 6.1.1.3): JSV92_00390 (UCG95499.1, 621 aa)
  tRNA(Thr) + L-threonine + ATP = L-threonyl-tRNA(Thr) + AMP + diphosphate + H(+)
- ValS, Valyl-tRNA synthetase (COG0525; EC 6.1.1.9): JSV92_02120 (UCG95823.1, 789 aa)
  tRNA(Val) + L-valine + ATP = L-valyl-tRNA(Val) + AMP + diphosphate
Not found in this genome: AspS (COG0173), GatA (COG0154), GatB (COG0064), GatC (COG0721), GlyS (COG0751), GlyQ (COG0752), LysU (COG1190), SepRS (COG2024)
